Target: Cenpm
Organism: Mus musculus (translated from human by orthology)
Evidence: text mining, prediction, high-throughput screens or automatic expansion of pathway diagrams; not curated as such by hand
Identifier: Q9CQA0
Protein name: Centromere protein M

Text-mined or predicted regulation:
Transcription factors without a cited paper, each regulates transcription of Cenpm: Batf, Nfkb1, Sp1, Tcf12, Zeb1 [ENCODE-distal]; Cebpa, Ctcf, Egr1, Esr1, Foxp1, Hnf4a, Mitf, Spi1, Stat1, Tfap2c [PAZAR, DoRothEA confidence D]; E2f4 [PAZAR, ReMap, DoRothEA confidence B]; Ebf1 [ENCODE-distal, ENCODE-proximal]; Fos [JASPAR, PAZAR, DoRothEA confidence C]; Max [ENCODE-proximal]; Nfya, Rbpj [ReMap, DoRothEA confidence D]; Pax5 [ENCODE-distal, ReMap, DoRothEA confidence D]